Organism: Aeromonas salmonicida sub salmonicida A449, genome GCF_000196395.1 (Gammaproteobacteria); 9 of 12 orthologous groups of one pathway present.

- AtpA, FoF1-type ATP synthase, alpha subunit (COG0056; EC 7.1.2.2): ASA_RS21535 (WP_005319624.1, 513 aa)
  ATP + H2O + 4 H(+)(in) = ADP + phosphate + 5 H(+)(out)
- AtpD, FoF1-type ATP synthase, beta subunit (COG0055; EC 7.1.2.2): ASA_RS21525 (WP_005319628.1, 462 aa)
  ATP + H2O + 4 H(+)(in) = ADP + phosphate + 5 H(+)(out)
- AtpG, FoF1-type ATP synthase, gamma subunit (COG0224; EC 7.1.2.2): ASA_RS21530 (WP_005319626.1, 288 aa)
  ATP + H2O + 4 H(+)(in) = ADP + phosphate + 5 H(+)(out)
- AtpH, FoF1-type ATP synthase, delta subunit (COG0712; EC 7.1.2.2): ASA_RS21540 (WP_005319621.1, 177 aa)
  ATP + H2O + 4 H(+)(in) = ADP + phosphate + 5 H(+)(out)
- AtpC, FoF1-type ATP synthase, epsilon subunit (COG0355; EC 7.1.2.2): ASA_RS21520 (WP_005319630.1, 142 aa)
  ATP + H2O + 4 H(+)(in) = ADP + phosphate + 5 H(+)(out)
- AtpB, FoF1-type ATP synthase, membrane subunit a (COG0356; EC 7.1.2.2): ASA_RS21555 (WP_005319615.1, 259 aa)
  ATP + H2O + 4 H(+)(in) = ADP + phosphate + 5 H(+)(out)
- AtpF, FoF1-type ATP synthase, membrane subunit b or b' (COG0711; EC 7.1.2.2): ASA_RS21545 (WP_005319619.1, 156 aa)
  ATP + H2O + 4 H(+)(in) = ADP + phosphate + 5 H(+)(out)
- AtpE, FoF1-type ATP synthase, membrane subunit c/Archaeal/vacuolar-type H+-ATPase, subunit K (COG0636; EC 7.1.2.2): ASA_RS21550 (WP_005319616.1, 80 aa)
  ATP + H2O + 4 H(+)(in) = ADP + phosphate + 5 H(+)(out)
- AtpI, FoF1-type ATP synthase accessory protein AtpI (COG3312; EC 7.1.2.2): ASA_RS21560 (WP_225854296.1, 129 aa)
  ATP + H2O + 4 H(+)(in) = ADP + phosphate + 5 H(+)(out)
Not found in this genome: AtpZ (COG5336), Atp1 (COG5756), AtpR (COG5757)

Pathway or system: FoF1-type ATP synthase.
